Gut microbiome atlas model msp_1016: Glycerophospholipid metabolism
Organism: unclassified Oscillospiraceae (metagenomic species pangenome msp_1016)
8 reactions.
The model file names no subsystems; reactions are grouped by the subsystem or pathway that their identifiers have in BiGG, VMH, KEGG or MetaCyc, so a group may be only a fragment of its pathway.

- NADH + H+ + Glycerone-phosphate → NAD + Glycerol-3-phosphate in the cytosol. sn-Glycerol-3-phosphate:NAD+ 2-oxidoreductase (EC 1.1.1.8, 1.1.1.94, 1.1.1.261), no gene assigned.
- Glycerol-3-phosphate + CDP-diacylglycerol → CMP + Phosphatidylglycerophosphate in the cytosol. CDPdiacylglycerol:sn-glycerol-3-phosphate 3-phosphatidyltransferase (EC 2.7.8.5), no gene assigned.
- H2O + Glycerophosphocholine → Glycerol-3-phosphate + Choline in the cytosol. sn-Glycero-3-phosphocholine glycerophosphohydrolase (EC 3.1.4.2, 3.1.4.46), no gene assigned.
- H2O + Glycerophosphoethanolamine → Glycerol-3-phosphate + Aminoethanol in the cytosol. sn-Glycero-3-phosphoethanolamine glycerophosphohydrolase (EC 3.1.4.2, 3.1.4.46), no gene assigned.
- CTP + 1,2-diacyl-sn-glycerol 3-phosphate ⇌ PPi + CDP-diacylglycerol in the cytosol. CTP:phosphatidate cytidyltransferase (EC 2.7.7.41), no gene assigned.
- CDP-diacylglycerol + Phosphatidylglycerol → CMP + Cardiolipin in the cytosol. rxn06081 (EC 2.7.8.-), no gene assigned.
- 2 Phosphatidylglycerol ⇌ Glycerol + Cardiolipin in the cytosol. cardiolipin synthase (EC 2.7.8.-), no gene assigned.
- NADPH + H+ + Acylglycerone phosphate → NADP + 1-Acyl-sn-glycerol 3-phosphate in the cytosol. rxn06233 (EC 1.1.1.101), no gene assigned.